A KEGG organism pathway
Organism: Capnocytophaga canimorsus (Prokaryotes > Bacteria > Bacteroidota > Capnocytophaga)
Genes are placed on KEGG's reference pathway by orthology. The organism may not use every step.

[Reactions]
1-Acyl-sn-glycerol 3-phosphate => Phosphatidate. Phosphatidate + CoA <=> 1-Acyl-sn-glycerol 3-phosphate + Acyl-CoA (R02241, EC 2.3.1.51). Catalysed by 1-acyl-sn-glycerol-3-phosphate acyltransferase: Ccan_15360, Ccan_20240.
1,2-Diacyl-sn-glycerol => Phosphatidate. ATP + 1,2-Diacyl-sn-glycerol <=> ADP + Phosphatidate (R02240, EC 2.7.1.107). Catalysed by diacylglycerol kinase (ATP): Ccan_05120.

Name of this pathway: Glycerolipid metabolism - Capnocytophaga canimorsus
KEGG pathway ccm00561
Class: Metabolism > Lipid metabolism
